A KEGG organism pathway
Organism: Acidithiobacillus sp. YTS05 (Prokaryotes > Bacteria > other Pseudomonadota > Acidithiobacillus)
Projected from a reference pathway through KEGG orthologs, so not all of it need apply to this organism.

[Reactions]
trans,trans-Farnesyl diphosphate => Presqualene diphosphate. 2 trans,trans-Farnesyl diphosphate <=> Diphosphate + Presqualene diphosphate (R00702, EC 2.5.1.96). Catalysed by 4,4'-diapophytoene synthase: MQE22_03700.
Presqualene diphosphate => 4,4'-Diapophytoene. Presqualene diphosphate <=> 4,4'-Diapophytoene + Diphosphate (R09793, EC 2.5.1.96). Catalysed by 4,4'-diapophytoene synthase: MQE22_03700.

This pathway is Carotenoid biosynthesis - Acidithiobacillus sp. YTS05.
KEGG pathway aciy00906
Class: Metabolism > Metabolism of terpenoids and polyketides
